# Predicted complex ALDH1A2-ALDH1B1-ALDH2-CLPP
Organism: Homo sapiens
Complex Portal accession: CPX-13329

Components:
- ALDH1A2 (Retinal dehydrogenase 2, UniProt O94788)
- ALDH2 (Aldehyde dehydrogenase, mitochondrial, UniProt P05091)
- ALDH1B1 (Aldehyde dehydrogenase family 1 member B1, mitochondrial, UniProt P30837)
- CLPP (ATP-dependent Clp protease proteolytic subunit, mitochondrial, UniProt Q16740)

hu.MAP: huMAP3_10569.1
Evidence: machine learning method evidence used in automatic assertion (ECO:0008004)